phaeogem Chordaria linearis, a genome-scale metabolic model of Chordaria linearis: subsystems with one or two reactions (part 7 of 10)

- a guanine34 in tRNA + queuine → a queuosine34 in tRNA + guanine in the cytosol. Q-insertase, encoded by C_linearis_contig13_2404_1.
Subsystem: queuosine biosynthesis II (queuine salvage)

- (R)-citramalate ⇌ citraconate + H2O in the cytosol. (R)-2-Methylmalate hydro-lyase, encoded by (C_linearis_contig12_1863_1) or (C_linearis_contig71_14826_1).
Subsystem: 2,5-xylenol and 3,5-xylenol degradation

- 1,2-dihydroxy-5-(methylsulfanyl)pent-1-en-3-one + dioxygen → H+ + 3-(methylsulfanyl)propanoate + formate + carbon monoxide in the cytosol. 1,2-dihydroxy-5-(methylthio)pent-1-en-3-one:oxygen oxidoreductase, encoded by (C_linearis_contig94_16936_1) or (C_linearis_contig14_2763_1).
Subsystem: 3-methylthiopropanoate biosynthesis

- (2R)-3-sulfolactate + NAD+ ⇌ H+ + 3-sulfopyruvate + NADH in the cytosol. (2R)-3-sulfolactate dehydrogenase (NAD+), encoded by C_linearis_contig2_4854_1.
Subsystem: coenzyme M biosynthesis I

- (2R)-3-sulfolactate + NAD+ ⇌ H+ + 3-sulfopyruvate + NADH in the cytosol. (2R)-3-sulfolactate dehydrogenase (NAD+), encoded by C_linearis_contig2_4854_1.
- L-cysteate + 2-oxoglutarate ⇌ 3-sulfopyruvate + L-glutamate in the cytosol. L-Cysteate:2-oxoglutarate aminotransferase, encoded by (C_linearis_contig64_13732_1) or (C_linearis_contig60_13254_1) or (C_linearis_contig9_16485_1).
Subsystem: (R)-cysteate degradation

- acrylamide + H2O → ammonium + acrylate in the cytosol. Acrylamidase, encoded by C_linearis_contig61_13375_1.
Subsystem: acrylonitrile degradation I

- a [reduced flavoprotein] + 2 cob(II)yrinate a,c-diamide-[corrinoid adenosyltranferase] → an [oxidized flavoprotein] + 2 cob(I)yrinate a,c-diamide-[corrinoid adenosyltranferase] + 2 H+ in the cytosol. cob(II)yrinic acid-a,c-diamide:FMN oxidoreductase, no gene assigned.
Subsystem: adenosylcobinamide-GDP biosynthesis from cobyrinate a,c-diamide

- a menaquinol + fumarate ⇌ a menaquinone + succinate in the cytosol. FRD, encoded by (C_linearis_contig68_14155_1) or (C_linearis_contig86_16190_1) or (C_linearis_contig1_238_1) or (C_linearis_contig74_15039_1) or (C_linearis_contig11_1318_1).
Subsystem: NADH to fumarate electron transfer

- a menaquinol + fumarate ⇌ a menaquinone + succinate in the cytosol. FRD, encoded by (C_linearis_contig68_14155_1) or (C_linearis_contig86_16190_1) or (C_linearis_contig1_238_1) or (C_linearis_contig74_15039_1) or (C_linearis_contig11_1318_1).
Subsystem: hydrogen to fumarate electron transfer

- a menaquinol + fumarate ⇌ a menaquinone + succinate in the cytosol. FRD, encoded by (C_linearis_contig68_14155_1) or (C_linearis_contig86_16190_1) or (C_linearis_contig1_238_1) or (C_linearis_contig74_15039_1) or (C_linearis_contig11_1318_1).
- a menaquinone + sn-glycerol 3-phosphate → a menaquinol + glycerone phosphate in the cytosol. RXN-15740, encoded by (C_linearis_contig23_5810_1) or (C_linearis_contig30_8113_1) or (C_linearis_contig2_4745_1) or (C_linearis_contig2_4754_1 and C_linearis_contig2_4755_1).
Subsystem: glycerol-3-phosphate to fumarate electron transfer

- ATP + riboflavin → FMN + ADP + H+ in the cytosol. ATP:riboflavin 5'-phosphotransferase, encoded by (C_linearis_contig45_10908_1) or (C_linearis_contig48_11298_1).
Subsystem: 5,6-dimethylbenzimidazole biosynthesis I (aerobic)

- ATP + riboflavin → FMN + ADP + H+ in the cytosol. ATP:riboflavin 5'-phosphotransferase, encoded by (C_linearis_contig45_10908_1) or (C_linearis_contig48_11298_1).
Subsystem: roseoflavin biosynthesis

- D-ribofuranose + ATP → D-ribofuranose 5-phosphate + ADP + H+ in the cytosol. ATP:D-ribose 5-phosphotransferase, encoded by (C_linearis_contig43_10630_1) or (C_linearis_contig80_15910_1) or (C_linearis_contig25_6280_1) or (C_linearis_contig18_4363_1 and C_linearis_contig80_15905_1 and C_linearis_contig80_15910_1) or (C_linearis_contig18_4363_1) or (C_linearis_contig84_16134_1) or (C_linearis_contig1_290_1).
Subsystem: ribose phosphorylation

- O-ureido-L-homoserine + L-aspartate + ATP → H+ + canavaninosuccinate + AMP + diphosphate in the cytosol. RXN-10, encoded by C_linearis_contig112_1534_1.
- canavaninosuccinate → L-canavanine + fumarate in the cytosol. RXN-22, encoded by C_linearis_contig15_3060_1.
Subsystem: canavanine biosynthesis

- 4-methylsalicylate + dioxygen + NADH + 2 H+ → 4-methylcatechol + CO2 + H2O + NAD+ in the cytosol. 4-methylsalicylate hydroxylase, encoded by (C_linearis_contig27_6923_1) or (C_linearis_contig54_12473_1) or (C_linearis_contig37_9348_1) or (C_linearis_contig48_11336_1).
- dioxygen + NADH + 2 H+ + 5-methylsalicylate → 4-methylcatechol + CO2 + H2O + NAD+ in the cytosol. 5-methylsalicylate hydroxylase, encoded by (C_linearis_contig37_9348_1) or (C_linearis_contig54_12473_1) or (C_linearis_contig27_6923_1) or (C_linearis_contig48_11336_1).
Subsystem: methylsalicylate degradation

- 4-methyl-3-oxoadipate-enol-lactone + H2O → 4-methyl-3-oxoadipate + H+ in the cytosol. R09226, encoded by C_linearis_contig1_337_1.
Subsystem: 4-methylcatechol degradation (ortho cleavage)

- dioxygen + 5-chloroprotocatechuate → 6-chloro-2-hydroxy-4-carboxymuconate-6-semialdehyde + H+ in the cytosol. RXN-10425, encoded by C_linearis_contig21_5323_1.
Subsystem: 3,4-dichlorobenzoate degradation

- dioxygen + 5-chloroprotocatechuate → 6-chloro-2-hydroxy-4-carboxymuconate-6-semialdehyde + H+ in the cytosol. RXN-10425, encoded by C_linearis_contig21_5323_1.
Subsystem: 3-chlorobenzoate degradation II (via protocatechuate)

- 3-fumarylpyruvate + H2O → H+ + fumarate + pyruvate in the cytosol. 3-Fumarylpyruvate acylhydrolase, encoded by C_linearis_contig40_10235_1.
Subsystem: 5-nitroanthranilate degradation

- 3-fumarylpyruvate + H2O → H+ + fumarate + pyruvate in the cytosol. 3-Fumarylpyruvate acylhydrolase, encoded by C_linearis_contig40_10235_1.
Subsystem: gentisate degradation I

- 3'-phosphoadenylyl-sulfate + cis-tuberonic acid → adenosine 3',5'-bisphosphate + cis-12-sulfojasmonate + H+ in the cytosol. RXN-10451, encoded by C_linearis_contig119_1796_1.
Subsystem: jasmonoyl-L-isoleucine inactivation

- a phosphatidylcholine + L-serine → a phosphatidylserine + choline in the cytosol. phosphatidylcholine-serine O-phosphatidyltransferase, encoded by (C_linearis_contig13_2387_1) or (C_linearis_contig3_7618_1).
Subsystem: phosphatidylserine biosynthesis I

- rhodopin → 1'-hydroxy-γ-carotene in the cytosol. RXN-10644, encoded by C_linearis_contig29_7461_1.
Subsystem: myxol-2' fucoside biosynthesis

- palmitoyl-CoA + 2 a ferrocytochrome b5 + dioxygen + 2 H+ → palmitoleoyl-CoA + 2 a ferricytochrome b5 + 2 H2O in the cytosol. RXN-10664, encoded by (C_linearis_contig20_5123_1) or (C_linearis_contig9_16479_1) or (C_linearis_contig31_8387_1) or (C_linearis_contig21_5371_1) or (C_linearis_contig21_5371_1 and C_linearis_contig32_8548_1) or (C_linearis_contig32_8548_1) or (C_linearis_contig84_16120_1) or (C_linearis_contig9_16479_1 and C_linearis_contig2_4977_1) or (C_linearis_contig2_4977_1).
- palmitoleoyl-CoA + H2O → H+ + palmitoleate + coenzyme A in the cytosol. acyl-CoA hydrolase, encoded by (C_linearis_contig5_11584_1) or (C_linearis_contig7_14428_1) or (C_linearis_contig84_16133_1) or (C_linearis_contig9_16563_1) or (C_linearis_contig2_4908_1) or (C_linearis_contig39_9580_1).
Subsystem: palmitoleate biosynthesis IV (fungi and animals)

- palmitoyl-CoA + 2 a ferrocytochrome b5 + dioxygen + 2 H+ → palmitoleoyl-CoA + 2 a ferricytochrome b5 + 2 H2O in the cytosol. RXN-10664, encoded by (C_linearis_contig20_5123_1) or (C_linearis_contig9_16479_1) or (C_linearis_contig31_8387_1) or (C_linearis_contig21_5371_1) or (C_linearis_contig21_5371_1 and C_linearis_contig32_8548_1) or (C_linearis_contig32_8548_1) or (C_linearis_contig84_16120_1) or (C_linearis_contig9_16479_1 and C_linearis_contig2_4977_1) or (C_linearis_contig2_4977_1).
Subsystem: sorgoleone biosynthesis

- feruloyl-CoA + 16-hydroxypalmitate → coenzyme A + 16-feruloyloxypalmitate in the cytosol. HHT, encoded by C_linearis_contig89_16409_1.
Subsystem: esterified suberin biosynthesis

- UDP-α-D-glucose + quercetin → quercetin 4'-O-β-D-glucoside + UDP + H+ in the cytosol. quercetin 4'-O-glucosyltransferase, encoded by C_linearis_contig32_8459_1.
Subsystem: quercetin glucoside biosynthesis (Allium)

- L-phenylalanine + 2-oxoglutarate ⇌ 3-phenyl-2-oxopropanoate + L-glutamate in the cytosol. L-Phenylalanine:2-oxoglutarate aminotransferase, encoded by (C_linearis_contig64_13732_1) or (C_linearis_contig60_13254_1) or (C_linearis_contig9_16485_1) or (C_linearis_contig116_1676_1).
Subsystem: L-phenylalanine degradation II (anaerobic)

- L-phenylalanine + 2-oxoglutarate ⇌ 3-phenyl-2-oxopropanoate + L-glutamate in the cytosol. L-Phenylalanine:2-oxoglutarate aminotransferase, encoded by (C_linearis_contig64_13732_1) or (C_linearis_contig60_13254_1) or (C_linearis_contig9_16485_1) or (C_linearis_contig116_1676_1).
Subsystem: L-phenylalanine degradation VI (Stickland reaction)

- 2-phenylethylamine + dioxygen + H2O → phenylacetaldehyde + ammonium + hydrogen peroxide in the cytosol. phenylethylamine oxidase, encoded by (C_linearis_contig34_8829_1) or (C_linearis_contig27_6908_1) or (C_linearis_contig19_4452_1) or (C_linearis_contig19_4409_1) or (C_linearis_contig26_6547_1) or (C_linearis_contig24_6187_1) or (C_linearis_contig29_7306_1).
Subsystem: phenylethylamine degradation I

- 1-carboxyvinyl carboxyphosphonate → carboxyphosphinopyruvate in the cytosol. 1-carboxyvinyl carboxyphosphonate phosphorylmutase, encoded by C_linearis_contig76_15176_1.
- carboxyphosphinopyruvate + H+ → 3-(hydroxyphosphinoyl)pyruvate + CO2 in the cytosol. carboxyphosphonopyruvate carboxy-lyase, encoded by C_linearis_contig76_15176_1.
Subsystem: phosalacine biosynthesis

- 1-carboxyvinyl carboxyphosphonate → carboxyphosphinopyruvate in the cytosol. 1-carboxyvinyl carboxyphosphonate phosphorylmutase, encoded by C_linearis_contig76_15176_1.
- carboxyphosphinopyruvate + H+ → 3-(hydroxyphosphinoyl)pyruvate + CO2 in the cytosol. carboxyphosphonopyruvate carboxy-lyase, encoded by C_linearis_contig76_15176_1.
Subsystem: phosphinothricin tripeptide biosynthesis

- all-trans-retinol + NADP+ ⇌ NADPH + all-trans-retinal + H+ in the cytosol. retinol: NADP+ oxidoreductase, encoded by (C_linearis_contig52_12111_1) or (C_linearis_contig59_12928_1) or (C_linearis_contig6_13190_1) or (C_linearis_contig52_12112_1) or (C_linearis_contig52_12111_1 and C_linearis_contig52_12112_1) or (C_linearis_contig28_7058_1) or (C_linearis_contig84_16117_1) or (C_linearis_contig28_7054_1 and C_linearis_contig28_7057_1).
Subsystem: retinol biosynthesis

- all-trans-retinol + NADP+ ⇌ NADPH + all-trans-retinal + H+ in the cytosol. retinol: NADP+ oxidoreductase, encoded by (C_linearis_contig52_12111_1) or (C_linearis_contig59_12928_1) or (C_linearis_contig6_13190_1) or (C_linearis_contig52_12112_1) or (C_linearis_contig52_12111_1 and C_linearis_contig52_12112_1) or (C_linearis_contig28_7058_1) or (C_linearis_contig84_16117_1) or (C_linearis_contig28_7054_1 and C_linearis_contig28_7057_1).
Subsystem: the visual cycle I (vertebrates)

- 2 S-sulfanylglutathione + a reduced two electron carrier ⇌ bisorganyltrisulfane + hydrogen sulfide + an oxidized electron carrier in the cytosol. RXN-10851, no gene assigned.
Subsystem: superpathway of sulfide oxidation (Acidithiobacillus ferrooxidans)

- S-adenosyl-L-methionine + L-dopa → H+ + 3-O-methyldopa + S-adenosyl-L-homocysteine in the cytosol. L-dopa O-methyltransferase, encoded by (C_linearis_contig1_256_1) or (C_linearis_contig76_15155_1).
Subsystem: L-dopa degradation

- UDP-N-acetyl-α-D-muramoyl-L-alanyl-γ-D-glutamyl-meso-2,6-diaminopimeloyl-D-alanyl-D-alanine + trans,octacis-decaprenyl phosphate → Mur2Ac(oyl-L-Ala-γ-D-Glu-DAP-D-Ala-D-Ala)-PP-Dec + UMP in the cytosol. RXN-11028, encoded by (C_linearis_contig2_4947_1) or (C_linearis_contig1_259_1).
Subsystem: peptidoglycan biosynthesis III (mycobacteria)

- salicyl-CoA + malonyl-CoA + H+ → 4-hydroxycoumarin + 2 coenzyme A + CO2 in the cytosol. RXN-11171, encoded by (C_linearis_contig7_14564_1) or (C_linearis_contig29_7309_1) or (C_linearis_contig7_14564_1 and C_linearis_contig29_7309_1).
- 2 4-hydroxycoumarin + formaldehyde → dicoumarol + H2O in the cytosol. RXN-13647, no gene assigned.
Subsystem: 4-hydroxycoumarin and dicoumarol biosynthesis

- 5,6-dihydrothymine + H2O ⇌ 3-(carbamoylamino)-2-methylpropanoate + H+ in the cytosol. 5,6-Dihydrothymine amidohydrolase, encoded by C_linearis_contig35_9038_1.
- 3-(carbamoylamino)-2-methylpropanoate + H2O + 2 H+ → (R)-3-amino-2-methylpropanoate + ammonium + CO2 in the cytosol. 3-Ureidoisobutyrate amidohydrolase, encoded by C_linearis_contig59_12916_1.
Subsystem: thymine degradation

- 4-aminobutanoate + L-histidine + ATP → H+ + homocarnosine + ADP + phosphate in the cytosol. L-histidine:4-aminobutanoate ligase (ADP-forming), encoded by (C_linearis_contig88_16375_1) or (C_linearis_contig15_3103_1).
Subsystem: homocarnosine biosynthesis

- trans-caffeate + coenzyme A + ATP → (E)-caffeoyl-CoA + AMP + diphosphate in the cytosol. 3,4-Dihydroxy-trans-cinnamate:CoA ligase (AMP-forming), encoded by C_linearis_contig1_106_1.
Subsystem: caffeoylglucarate biosynthesis

- trans-caffeate + coenzyme A + ATP → (E)-caffeoyl-CoA + AMP + diphosphate in the cytosol. 3,4-Dihydroxy-trans-cinnamate:CoA ligase (AMP-forming), encoded by C_linearis_contig1_106_1.
Subsystem: trans-caffeate degradation (aerobic)

- trans-caffeate + coenzyme A + ATP → (E)-caffeoyl-CoA + AMP + diphosphate in the cytosol. 3,4-Dihydroxy-trans-cinnamate:CoA ligase (AMP-forming), encoded by C_linearis_contig1_106_1.
Subsystem: suberin monomers biosynthesis

- aldehydo-D-ribose 5-phosphate + D-glyceraldehyde 3-phosphate + L-glutamine → pyridoxal 5'-phosphate + L-glutamate + phosphate + 3 H2O + H+ in the cytosol. D-ribose 5-phosphate,D-glyceraldehyde 3-phosphate pyridoxal 5'-phosphate-lyase, encoded by (C_linearis_contig30_7996_1) or (C_linearis_contig45_10949_1) or (C_linearis_contig30_7995_1 and C_linearis_contig30_7996_1) or (C_linearis_contig114_1585_1) or (C_linearis_contig30_7995_1).
Subsystem: pyridoxal 5'-phosphate biosynthesis II

- UDP-N-acetyl-α-D-muramoyl-L-alanyl-γ-D-glutamyl-L-lysyl-D-alanine + di-trans,octa-cis-undecaprenyl phosphate → Und-PP-Mur2Ac-L-Ala-γ-D-Glu-L-Lys-D-Ala + UMP in the cytosol. RXN-11347, encoded by (C_linearis_contig2_4947_1) or (C_linearis_contig1_259_1).
Subsystem: peptidoglycan biosynthesis V (beta-lactam resistance)

- a ceramide + H2O → a fatty acid + a sphingoid base in the cytosol. RXN-11375, encoded by C_linearis_contig61_13420_1.
- a sphingoid base + ATP → a sphingoid 1-phosphate + ADP + H+ in the cytosol. ATP:sphinganine 1-phosphotransferase, encoded by (C_linearis_contig79_15383_1) or (C_linearis_contig3_7965_1).
Subsystem: ceramide degradation

- H+ + L-dopachrome → 5,6-dihydroxyindole + CO2 in the cytosol. L-Dopachrome:oxygen oxidoreductase, no gene assigned.
Subsystem: eumelanin biosynthesis

- dihydro-4-coumaroyl-CoA + 3 malonyl-CoA + 3 H+ → phloretin + 4 coenzyme A + 3 CO2 in the cytosol. RXN-11468, encoded by (C_linearis_contig7_14564_1) or (C_linearis_contig29_7309_1) or (C_linearis_contig7_14564_1 and C_linearis_contig29_7309_1).
Subsystem: phloridzin biosynthesis

- a pimeloyl-[acp] + L-alanine + H+ → (8S)-8-amino-7-oxononanoate + CO2 + a soluble [acyl-carrier protein] in the cytosol. RXN-11484, encoded by (C_linearis_contig11_1407_1) or (C_linearis_contig51_11889_1) or (C_linearis_contig16_3704_1).
Subsystem: 8-amino-7-oxononanoate biosynthesis IV

- a pimeloyl-[acp] + L-alanine + H+ → (8S)-8-amino-7-oxononanoate + CO2 + a soluble [acyl-carrier protein] in the cytosol. RXN-11484, encoded by (C_linearis_contig11_1407_1) or (C_linearis_contig51_11889_1) or (C_linearis_contig16_3704_1).
Subsystem: 8-amino-7-oxononanoate biosynthesis II

- S-(2E,6E)-farnesyl-L-cysteine + dioxygen + H2O → (2E,6E)-farnesal + L-cysteine + hydrogen peroxide in the cytosol. FC lyase, encoded by C_linearis_contig3_7575_1.
- CTP + (2E,6E)-farnesol → CDP + (2E,6E)-farnesyl phosphate + H+ in the cytosol. CTP:2-trans,6-trans-farnesol O-phosphotransferase, encoded by C_linearis_contig5_11520_1.
Subsystem: farnesylcysteine salvage pathway

- a [glycerolipid]-linoleate + dioxygen + 2 a ferrocytochrome b5 + 2 H+ → a [glycerolipid]-γ-linolenate + 2 a ferricytochrome b5 + 2 H2O in the cytosol. RXN-11680, encoded by (C_linearis_contig9_16479_1) or (C_linearis_contig34_8840_1) or (C_linearis_contig20_5121_1) or (C_linearis_contig9_16479_1 and C_linearis_contig2_4977_1) or (C_linearis_contig2_4977_1).
- a [glycerolipid]-di-homo-γ-linolenate + 2 a ferrocytochrome b5 + dioxygen + 2 H+ → a [glycerolipid]-arachidonate + 2 a ferricytochrome b5 + 2 H2O in the cytosol. di-homo-γ-linolenate Δ5 desaturase, encoded by C_linearis_contig10_650_1.
Subsystem: arachidonate biosynthesis I (6-desaturase, lower eukaryotes)

- (2S)-3-sulfolactate + NAD+ ⇌ 3-sulfopyruvate + NADH + H+ in the cytosol. (R)-2-Hydroxyacid:NAD+ oxidoreductase, encoded by C_linearis_contig62_13465_1.
Subsystem: sulfolactate degradation I

- (2R)-3-sulfopropanediol + 2 NAD+ + H2O → (2R)-3-sulfolactate + 2 NADH + 3 H+ in the cytosol. (R)-2,3-dihydroxypropane-1-sulfonate:NAD+ 3-oxidoreductase, encoded by C_linearis_contig11_1283_1.
Subsystem: 3-sulfopropanediol degradation

- L-cysteate + 2-oxoglutarate ⇌ 3-sulfopyruvate + L-glutamate in the cytosol. L-Cysteate:2-oxoglutarate aminotransferase, encoded by (C_linearis_contig64_13732_1) or (C_linearis_contig60_13254_1) or (C_linearis_contig9_16485_1).
Subsystem: coenzyme M biosynthesis II

- L-cysteate + 2-oxoglutarate ⇌ 3-sulfopyruvate + L-glutamate in the cytosol. L-Cysteate:2-oxoglutarate aminotransferase, encoded by (C_linearis_contig64_13732_1) or (C_linearis_contig60_13254_1) or (C_linearis_contig9_16485_1).
Subsystem: sulfolactate degradation III

- (2E,6E)-farnesyl diphosphate + H2O → H+ + (2E,6E)-farnesyl phosphate + phosphate in the cytosol. farnesyl diphosphate phosphatase, encoded by C_linearis_contig103_834_1.
Subsystem: juvenile hormone III biosynthesis I

- dioxygen + 2 H+ + 5α-cholesta-7,24-dien-3β-ol + 2 a ferrocytochrome b5 → 7-dehydrodesmosterol + 2 a ferricytochrome b5 + 2 H2O in the cytosol. RXN-11887, encoded by (C_linearis_contig13_2536_1) or (C_linearis_contig97_17093_1).
- 7-dehydrodesmosterol + NADPH + H+ → desmosterol + NADP+ in the cytosol. RXN66-27, encoded by (C_linearis_contig48_11272_1) or (C_linearis_contig72_14892_1).
Subsystem: cholesterol biosynthesis III (via desmosterol)

- torulene + dioxygen → 4'-apo-β-carotenal + 3-methylbut-2-enal in the cytosol. CAO-2, encoded by (C_linearis_contig11_1345_1) or (C_linearis_contig31_8251_1 and C_linearis_contig31_8250_1).
Subsystem: neurosporaxanthin biosynthesis

- spermine + dioxygen + H2O → spermidine + 3-aminopropanal + hydrogen peroxide in the cytosol. poylamine oxidase, encoded by (C_linearis_contig30_8067_1) or (C_linearis_contig74_15008_1).
- spermidine + dioxygen + H2O → putrescine + 3-aminopropanal + hydrogen peroxide in the cytosol. AtPAO3, encoded by (C_linearis_contig74_15008_1) or (C_linearis_contig30_8067_1).
Subsystem: spermine and spermidine degradation III

- L-idonate + NAD+ → 5-dehydro-D-gluconate + NADH + H+ in the cytosol. L-Idonate:NAD oxidoreductase, encoded by C_linearis_contig17_4008_1.
Subsystem: L-ascorbate degradation IV

- UDP-α-D-galactose + a β-D-glucosyl-N-acylsphingosine → a lactosylceramide + H+ + UDP in the cytosol. 1-4 galactosyltransferase, encoded by C_linearis_contig15_3188_1.
Subsystem: neolacto-series glycosphingolipids biosynthesis

- UDP-α-D-galactose + a β-D-glucosyl-N-acylsphingosine → a lactosylceramide + H+ + UDP in the cytosol. 1-4 galactosyltransferase, encoded by C_linearis_contig15_3188_1.
- CMP-N-acetyl-β-neuraminate + SSEA-3 → SSEA-4 + CMP + H+ in the cytosol. RXN-18299, encoded by C_linearis_contig8_15802_1.
Subsystem: globo-series glycosphingolipids biosynthesis

- UDP-α-D-galactose + a β-D-glucosyl-N-acylsphingosine → a lactosylceramide + H+ + UDP in the cytosol. 1-4 galactosyltransferase, encoded by C_linearis_contig15_3188_1.
- CMP-N-acetyl-β-neuraminate + a ganglioside GA1 → CMP + H+ + a ganglioside GM1b in the cytosol. RXN-18287, encoded by C_linearis_contig8_15802_1.
Subsystem: ganglio-series glycosphingolipids biosynthesis

- UDP-α-D-glucose + solasodine → UDP + solasodine 3-O-β-D-glucoside + H+ in the cytosol. UDP-glucose:sterol 3-O-beta-D-glucosyltransferase, encoded by C_linearis_contig4_10058_1.
Subsystem: solasodine glycosylation

- a rhamnogalacturonan type I + H2O → [rhamnogalacturonan I oligosaccharide]-α-L-rhamnose + 4-deoxy-4,5-unsaturated α-D-galactopyranosyluronate-[rhamnogalacturonan I oligosaccharide] in the cytosol. RG-lyase, encoded by (C_linearis_contig36_9204_1) or (C_linearis_contig17_3900_1) or (C_linearis_contig7_14479_1).
Subsystem: rhamnogalacturonan type I degradation II (bacteria)

- 4,4'-diapolycopen-4,4'-dial + 2 H2O + 2 an oxidized electron carrier → 4,4'-diapolycopenedioate + 2 a reduced two electron carrier + 2 H+ in the cytosol. 4,4'-diapolycopenedial dehydrogenase, encoded by C_linearis_contig57_12663_1.
Subsystem: 4,4'-diapolycopenedioate biosynthesis

- UDP-α-D-glucose + sulfite + H+ → UDP-α-D-sulfoquinovopyranose + H2O in the cytosol. UDP-6-sulfo-6-deoxyglucose sulfohydrolase, encoded by (C_linearis_contig121_2047_1) or (C_linearis_contig40_10127_1) or (C_linearis_contig27_6937_1) or (C_linearis_contig121_2047_1 and C_linearis_contig27_6937_1).
Subsystem: sulfoquinovosyl diacylglycerol biosynthesis

- UDP-α-D-galactose + a 1,2-diacyl-3-O-(β-D-galactopyranosyl)-sn-glycerol → H+ + an α,β-digalactosyldiacylglycerol + UDP in the cytosol. DGD1, encoded by (C_linearis_contig1_167_1) or (C_linearis_contig41_10290_1) or (C_linearis_contig48_11211_1).
Subsystem: galactolipid biosynthesis II

- 2 L-ascorbate + hydrogen peroxide → L-ascorbate + dehydroascorbate + 2 H2O in the cytosol. L-Ascorbate:hydrogen-peroxide oxidoreductase, encoded by (C_linearis_contig141_2979_1) or (C_linearis_contig96_17037_1) or (C_linearis_contig96_17037_1 and C_linearis_contig141_2979_1) or (C_linearis_contig22_5578_1).
- dehydroascorbate + H2O → 2,3-didehydro-L-gulonate in the cytosol. L-Dehydroascorbate lactonohydrolase, no gene assigned.
Subsystem: L-ascorbate degradation II (bacterial, aerobic)

- S-adenosyl-L-methionine + a carboxymethyluridine34 in tRNA → a 5-(2-methoxy-2-oxoethyl)uridine34 in tRNA + S-adenosyl-L-homocysteine in the cytosol. ABH8, encoded by (C_linearis_contig109_1121_1) or (C_linearis_contig82_16020_1) or (C_linearis_contig26_6596_1).
Subsystem: tRNA-uridine 2-thiolation (cytoplasmic)

- a (3E,5Z)-alka-3,5-dienoyl-CoA → a (2E,4E)-2,4-dienoyl-CoA in the cytosol. delta(3,5)-delta(2,4)-dienoyl-CoA isomerase, encoded by (C_linearis_contig25_6276_1) or (C_linearis_contig26_6561_1).
Subsystem: fatty acid beta-oxidation V (unsaturated, odd number, di-isomerase-dependent)

- an all-trans retinol-[cellular-retinol-binding-protein] + NAD+ → an all-trans retinal-[cellular-retinol-binding-protein] + NADH + H+ in the cytosol. NAD-retinol dehydrogenase, encoded by (C_linearis_contig28_7058_1) or (C_linearis_contig52_12111_1 and C_linearis_contig52_12112_1) or (C_linearis_contig28_7054_1 and C_linearis_contig28_7057_1) or (C_linearis_contig52_12112_1) or (C_linearis_contig42_10579_1).
Subsystem: retinoate biosynthesis I

- L-cysteine + an unsulfurated → L-alanine + a sulfurated in the cytosol. IscS, encoded by (C_linearis_contig22_5716_1) or (C_linearis_contig83_16064_1) or (C_linearis_contig22_5737_1) or (C_linearis_contig18_4245_1) or (C_linearis_contig27_6932_1).
Subsystem: L-alanine biosynthesis III

- 2-(2-carboxy-4-methylthiazol-5-yl)ethyl phosphate + 4-amino-2-methyl-5-(diphosphooxymethyl)pyrimidine + 2 H+ → thiamine phosphate + CO2 + diphosphate in the cytosol. 2-methyl-4-amino-5-hydroxymethylpyrimidine-diphosphate:2-(2-carboxy-4-methylthiazol-5-yl)ethyl phosphate 2-methyl-4-aminopyrimidine-5-methenyltransferase, encoded by (C_linearis_contig28_7070_1) or (C_linearis_contig134_2654_1).
- thiamine + ATP → H+ + thiamine diphosphate + AMP in the cytosol. ATP:thiamin pyrophosphotransferase, encoded by C_linearis_contig37_9301_1.
Subsystem: thiamine diphosphate biosynthesis III (Staphylococcus)

- 2-(2-carboxy-4-methylthiazol-5-yl)ethyl phosphate + 4-amino-2-methyl-5-(diphosphooxymethyl)pyrimidine + 2 H+ → thiamine phosphate + CO2 + diphosphate in the cytosol. 2-methyl-4-amino-5-hydroxymethylpyrimidine-diphosphate:2-(2-carboxy-4-methylthiazol-5-yl)ethyl phosphate 2-methyl-4-aminopyrimidine-5-methenyltransferase, encoded by (C_linearis_contig28_7070_1) or (C_linearis_contig134_2654_1).
Subsystem: thiamine diphosphate biosynthesis II (Bacillus)

- 2-[(2R,5Z)-2-carboxy-4-methylthiazol-5(2H)-ylidene]ethyl phosphate + 4-amino-2-methyl-5-(diphosphooxymethyl)pyrimidine + 2 H+ → thiamine phosphate + CO2 + diphosphate in the cytosol. thiamin phosphate synthase, encoded by (C_linearis_contig28_7070_1) or (C_linearis_contig134_2654_1).
Subsystem: thiamine diphosphate biosynthesis I (E. coli)

- aminomethylpyrimidine + H2O → 4-amino-2-methyl-5-pyrimidinemethanol + ammonium in the cytosol. 4-amino-5-aminomethyl-2-methylpyrimidine aminohydrolase, encoded by (C_linearis_contig28_7070_1) or (C_linearis_contig101_749_1) or (C_linearis_contig87_16318_1).
Subsystem: base-degraded thiamine salvage

- a long-chain fatty acid + coenzyme A + ATP → a long-chain fatty acyl-CoA + diphosphate + AMP in the cytosol. Palmitate:CoA ligase (AMP-forming), encoded by (C_linearis_contig7_14428_1) or (C_linearis_contig23_5874_1) or (C_linearis_contig57_12652_1) or (C_linearis_contig29_7485_1) or (C_linearis_contig31_8327_1) or (C_linearis_contig44_10836_1) or (C_linearis_contig38_9552_1) or (C_linearis_contig76_15221_1) or (C_linearis_contig5_11584_1).
- a long-chain fatty acyl-CoA + ethanol → a long-chain acyl ethyl ester + coenzyme A in the cytosol. ethanol—long-chain acyl CoA acyltransferase, encoded by (C_linearis_contig9_16593_1) or (C_linearis_contig41_10353_1 and C_linearis_contig41_10296_1) or (C_linearis_contig41_10296_1) or (C_linearis_contig41_10353_1) or (C_linearis_contig34_8788_1).
Subsystem: long chain fatty acid ester synthesis (engineered)

- ATP + H+ + selenate → adenosine 5'-phosphoselenate + diphosphate in the cytosol. ATP:sulfate adenylyltransferase, encoded by (C_linearis_contig23_5965_1) or (C_linearis_contig3_7907_1) or (C_linearis_contig15_3336_1).
Subsystem: selenate reduction

- a [lipoyl-carrier protein]-N6-[(R)-lipoyl]-L-lysine + H2O → a [lipoyl-carrier protein]-L-lysine + (R)-lipoate in the cytosol. lipoamidase, encoded by C_linearis_contig6_13025_1.
Subsystem: lipoate salvage II

- an octanoyl-[acp] + [glycine cleavage system lipoyl-carrier protein]-L-lysine → a [glycine-cleavage complex H protein] N6-octanoyl-L-lysine + a soluble [acyl-carrier protein] + H+ in the cytosol. octanoyl:GcvH transferase, encoded by (C_linearis_contig43_10722_1) or (C_linearis_contig69_14271_1) or (C_linearis_contig19_4619_1) or (C_linearis_contig1_184_1).
- 2 S-adenosyl-L-methionine + a [lipoyl-carrier protein] N6-octanoyl-L-lysine + an [Fe-S] cluster scaffold protein carrying a [4Fe-4S]+2 cluster + 6 H+ + 2 a reduced ferredoxin [iron-sulfur] cluster → a [lipoyl-carrier protein]-N6-[(R)-dihydrolipoyl]-L-lysine + 2 5'-deoxyadenosine + 2 L-methionine + an [Fe-S] cluster scaffold protein + 2 S2- + 4 Fe2+ + 2 an oxidized ferredoxin [iron-sulfur] cluster in the cytosol. LS, encoded by (C_linearis_contig13_2538_1) or (C_linearis_contig11_1335_1 and C_linearis_contig11_1333_1) or (C_linearis_contig119_1798_1) or (C_linearis_contig31_8392_1) or (C_linearis_contig53_12275_1) or (C_linearis_contig35_8998_1 and C_linearis_contig34_8868_1) or (C_linearis_contig15_3159_1) or (C_linearis_contig35_8998_1) or (C_linearis_contig42_10505_1) or (C_linearis_contig11_1333_1) or (C_linearis_contig34_8868_1) or (C_linearis_contig42_10515_1) or (C_linearis_contig11_1335_1) or (C_linearis_contig8_15679_1 and C_linearis_contig8_15690_1) or (C_linearis_contig42_10515_1 and C_linearis_contig42_10505_1 and C_linearis_contig8_15679_1 and C_linearis_contig8_15690_1) or (C_linearis_contig69_14271_1) or (C_linearis_contig15_3167_1).
Subsystem: lipoate biosynthesis and incorporation III (Bacillus)

- 2-deoxy-scyllo-inosamine + NAD(P)+ → 3-amino-2,3-dideoxy-scyllo-inosose + NAD(P)H + H+ in the cytosol. 2-deoxy-scyllo-inosamine dehydrogenase, encoded by C_linearis_contig11_1384_1.
Subsystem: kanamycin biosynthesis

- 2-deoxy-scyllo-inosamine + NAD(P)+ → 3-amino-2,3-dideoxy-scyllo-inosose + NAD(P)H + H+ in the cytosol. 2-deoxy-scyllo-inosamine dehydrogenase, encoded by C_linearis_contig11_1384_1.
Subsystem: paromamine biosynthesis I

- stearate + a soluble [acyl-carrier protein] + ATP → a stearoyl-[acp] + AMP + diphosphate in the cytosol. acyl-[acyl-carrier-protein] synthetase  (n-C18:0), encoded by C_linearis_contig29_7485_1.
Subsystem: heptadecane biosynthesis

- S-adenosyl-L-methionine + a 18S rRNA pseudouridine → S-adenosyl-L-homocysteine + an 18S rRNA N1-methylpseudouridine + H+ in the cytosol. 18S rRNA (pseudouridine1191-N1)-methyltransferase, encoded by C_linearis_contig56_12635_1.
Subsystem: N1-methyl-N3-aminocarboxypropyl-pseudouridine-modified rRNA biosynthesis

- α-linolenoyl-CoA + dioxygen + 2 a ferrocytochrome b5 + 2 H+ → stearidonoyl-CoA + 2 H2O + 2 a ferricytochrome b5 in the cytosol. α-linolenoyl-CoA Δ6-desaturase, encoded by (C_linearis_contig10_652_1) or (C_linearis_contig10_650_1).
Subsystem: icosapentaenoate biosynthesis II (6-desaturase, mammals)

- β-amyrin + 3 a reduced [NADPH-hemoprotein reductase] + 3 dioxygen → oleanolate + 3 an oxidized [NADPH-hemoprotein reductase] + 4 H2O + H+ in the cytosol. RXN-13509, encoded by C_linearis_contig23_5976_1 and C_linearis_contig23_5977_1.
Subsystem: ginsenosides biosynthesis

- β-carotene ⇌ 9-cis-β-carotene in the cytosol. beta-carotene 9-cis-all-trans isomerase, encoded by (C_linearis_contig22_5760_1) or (C_linearis_contig30_8068_1) or (C_linearis_contig33_8679_1).
Subsystem: 5-deoxystrigol biosynthesis

- quercetin 4'-O-β-D-glucoside + H2O → quercetin + D-glucopyranose in the cytosol. beta-glucosidase, encoded by (C_linearis_contig39_9581_1) or (C_linearis_contig31_8348_1) or (C_linearis_contig1_157_1).
Subsystem: quercetin glucoside degradation (Allium)

- a phosphatidylethanolamine + L-serine ⇌ a phosphatidylserine + ethanolamine in the cytosol. L-1-phosphatidylethanolamine:L-serine phosphatidyltransferase, encoded by (C_linearis_contig3_7618_1) or (C_linearis_contig38_9552_1) or (C_linearis_contig13_2387_1).
Subsystem: phosphatidylethanolamine biosynthesis III

- a phosphatidylethanolamine + L-serine ⇌ a phosphatidylserine + ethanolamine in the cytosol. L-1-phosphatidylethanolamine:L-serine phosphatidyltransferase, encoded by (C_linearis_contig3_7618_1) or (C_linearis_contig38_9552_1) or (C_linearis_contig13_2387_1).
Subsystem: phosphatidylserine biosynthesis II

- a [glycerolipid]-α-linolenate + 2 a ferrocytochrome b5 + dioxygen + 2 H+ → a [glycerolipid]-coniferonate + 2 a ferricytochrome b5 + 2 H2O in the cytosol. RXN-13857, encoded by C_linearis_contig10_650_1.
- a [glycerolipid]-linoleate + 2 a ferrocytochrome b5 + dioxygen + 2 H+ → a [glycerolipid]-pinolenate + 2 a ferricytochrome b5 + 2 H2O in the cytosol. RXN-13858, encoded by C_linearis_contig10_650_1.
Subsystem: pinolenate and coniferonate biosynthesis

- dioxygen + 2 a ferrocytochrome b5 + 2 H+ + 22-dihydrochondrillasterol → porifersta-5,7-dienol + 2 H2O + 2 a ferricytochrome b5 in the cytosol. RXN-13892, encoded by (C_linearis_contig97_17093_1) or (C_linearis_contig13_2536_1).
Subsystem: 7-dehydroporiferasterol biosynthesis

- L-phenylalanine + an N10-formyltetrahydrofolate + dioxygen → 4a-hydroxy-N10-formyltetrahydrofolate + L-tyrosine in the cytosol. phenylalanine 4-monooxygenase, encoded by C_linearis_contig20_5208_1.
- 4a-hydroxy-N10-formyltetrahydrofolate → an N10-formyl-7,8-dihydrofolate + H2O in the cytosol. RXN-13908, encoded by (C_linearis_contig3_7561_1) or (C_linearis_contig20_5208_1) or (C_linearis_contig66_13946_1).
Subsystem: L-phenylalanine degradation V

- UMP + H2O → uridine + phosphate in the cytosol. Uridine 5'-monophosphate phosphohydrolase, encoded by (C_linearis_contig13_2396_1) or (C_linearis_contig7_14396_1) or (C_linearis_contig15_3262_1) or (C_linearis_contig100_686_1) or (C_linearis_contig11_1213_1) or (C_linearis_contig19_4578_1) or (C_linearis_contig103_855_1) or (C_linearis_contig86_16228_1) or (C_linearis_contig12_1936_1) or (C_linearis_contig70_14657_1) or (C_linearis_contig14_2739_1).
Subsystem: tunicamycin biosynthesis

- (indol-3-yl)acetonitrile + 2 H2O → (indol-3-yl)acetate + ammonium in the cytosol. nitrilase, encoded by (C_linearis_contig59_12916_1) or (C_linearis_contig76_15179_1).
Subsystem: indole glucosinolate activation (herbivore attack)

- (indol-3-yl)acetonitrile + 2 H2O → (indol-3-yl)acetate + ammonium in the cytosol. nitrilase, encoded by (C_linearis_contig59_12916_1) or (C_linearis_contig76_15179_1).
Subsystem: indole-3-acetate biosynthesis V (bacteria and fungi)

- CMP + H2O → cytosine + D-ribofuranose 5-phosphate in the cytosol. Cytidine-5'-monophosphate phosphoribo(deoxyribo)hydrolase, encoded by C_linearis_contig51_11964_1.
Subsystem: blasticidin S biosynthesis

- CMP + H2O → cytosine + D-ribofuranose 5-phosphate in the cytosol. Cytidine-5'-monophosphate phosphoribo(deoxyribo)hydrolase, encoded by C_linearis_contig51_11964_1.
Subsystem: arginomycin biosynthesis

- H+ + H2O + (S)-1-pyrroline-5-carboxylate ⇌ L-glutamate-5-semialdehyde in the cytosol. L-glutamate 5-semialdehyde dehydratase (spontaneous), no gene assigned.
- L-glutamate-5-semialdehyde + H2O + NAD+ → L-glutamate + NADH + 2 H+ in the cytosol. L-Glutamate 5-semialdehyde:NAD+ oxidoreductase, encoded by (C_linearis_contig17_4094_1) or (C_linearis_contig31_8307_1).
Subsystem: ethylene biosynthesis II (microbes)

- pyridoxine 5'-phosphate + H2O → pyridoxine + phosphate in the cytosol. pyridoxine-5'-phosphate phosphohydrolase, encoded by C_linearis_contig18_4317_1.
Subsystem: ginkgotoxin biosynthesis

- a 4a-hydroxytetrahydropteridine → a 6,7-dihydropteridine + H2O in the cytosol. L-Phenylalanine,tetrahydrobiopterin:oxygen oxidoreductase, encoded by (C_linearis_contig20_5208_1) or (C_linearis_contig3_7561_1) or (C_linearis_contig66_13946_1).
Subsystem: tetrahydropteridine recycling

- all-trans-hexaprenyl diphosphate + 4-aminobenzoate → 3-all trans-hexaprenyl-4-aminobenzoate + diphosphate in the cytosol. p-aminobenzoate:hexaprenyldiphosphate heaxaprenyltransferase, encoded by (C_linearis_contig63_13609_1) or (C_linearis_contig8_15498_1) or (C_linearis_contig8_15497_1).
- 2-all trans-hexaprenyl-6-methoxyhydroquinone + S-adenosyl-L-methionine → H+ + 2-all-trans-hexaprenyl-6-methoxy-3-methyl-1,4-benzoquinol + S-adenosyl-L-homocysteine in the cytosol. RXN3O-54, encoded by C_linearis_contig18_4366_1.
Subsystem: ubiquinol-6 biosynthesis from 4-aminobenzoate (yeast)

- 5'-deoxyadenosine + phosphate → 5-deoxy-α-D-ribose 1-phosphate + adenine in the cytosol. RXN-14304, encoded by (C_linearis_contig71_14740_1) or (C_linearis_contig27_6897_1).
- 5-deoxy-α-D-ribose 1-phosphate ⇌ 5-deoxy-D-ribulose 1-phosphate in the cytosol. RXN-21315, encoded by (C_linearis_contig11_1327_1) or (C_linearis_contig22_5557_1).
Subsystem: 5'-deoxyadenosine degradation I

- L-cysteine + a [cysteine desulfurase]-S-sulfanyl-[disordered-form scaffold protein] complex → L-alanine + an S-sulfanyl-[cysteine desulfurase]-S-sulfanyl-[disordered-form scaffold protein] complex in the cytosol. RXN-14385, encoded by (C_linearis_contig22_5737_1) or (C_linearis_contig22_5716_1) or (C_linearis_contig83_16064_1) or (C_linearis_contig18_4245_1) or (C_linearis_contig27_6932_1).
- L-cysteine + an [L-cysteine desulfurase] → L-alanine + an S-sulfanyl-[L-cysteine desulfurase] in the cytosol. IscS, encoded by (C_linearis_contig22_5716_1) or (C_linearis_contig22_5737_1) or (C_linearis_contig83_16064_1) or (C_linearis_contig18_4245_1) or (C_linearis_contig27_6932_1).
Subsystem: [2Fe-2S] iron-sulfur cluster biosynthesis

- S-adenosyl-L-methionine + guanine37 in tRNAPhe → an N1-methylguanine37 in tRNAPhe + S-adenosyl-L-homocysteine + H+ in the cytosol. RXN-14517, encoded by C_linearis_contig20_5023_1.
Subsystem: methylwyosine biosynthesis

- S-adenosyl-L-methionine + guanine37 in tRNAPhe → an N1-methylguanine37 in tRNAPhe + S-adenosyl-L-homocysteine + H+ in the cytosol. RXN-14517, encoded by C_linearis_contig20_5023_1.
Subsystem: 7-(3-amino-3-carboxypropyl)-wyosine biosynthesis

- S-adenosyl-L-methionine + 7-[(3S)-(3-amino-3-carboxypropyl)]-wyosine37 in tRNAPhe → 7-[(3S)-4-methoxy-(3-amino-3-carboxypropyl)]-wyosine37 in tRNAPhe + S-adenosyl-L-homocysteine in the cytosol. RXN-14528, encoded by C_linearis_contig56_12555_1.
- S-adenosyl-L-methionine + 7-[(3S)-4-methoxy-(3-amino-3-carboxypropyl)]-wyosine37 in tRNAPhe + CO2 → S-adenosyl-L-homocysteine + 2 H+ + wybutosine37 in tRNAPhe in the cytosol. RXN-14520, encoded by C_linearis_contig56_12555_1.
Subsystem: wybutosine biosynthesis